Organism: Cohnella abietis. Proteins placed by automatic annotation (unreviewed entries).

Sub-pathway: formate from pyruvate
Step 1 of 1: formate C-acetyltransferase (EC 2.3.1.54). Genes: pflB (KCTCHS21_35360, A0A3T1D7S0)
  formate + acetyl-CoA = pyruvate + CoA [RHEA:11844]

Pathway: pyruvate fermentation (fermentation) in Cohnella abietis.
